Organism: Solanum lycopersicum
Source: MapMan bin assignment (MapMan store resource 539)

Factor (1):
Solyc07g042910

MapMan bin: Cell wall organisation > sporopollenin > export
Identifier: 21.8.2
Parent bin: Cell wall organisation > sporopollenin
Child terms with annotated genes: Cell wall organisation > sporopollenin > export > sporopollenin export factor (IEF) (1)
